Gluconeogenesis in Corynebacterium choanae

Class: Carbohydrate biosynthesis. Proteins placed by automatic annotation (unreviewed entries).

Member: phosphoenolpyruvate carboxykinase (GTP) (EC 4.1.1.32). Genes: pckG (CCHOA_11685, A0A3G6JCC1)
  oxaloacetate + GTP = phosphoenolpyruvate + GDP + CO2 [RHEA:10388]
Member: fructose-bisphosphatase (EC 3.1.3.11). Genes: glpX (CCHOA_03845, A0A3G6J8F1)
  beta-D-fructose 1,6-bisphosphate + H2O = beta-D-fructose 6-phosphate + phosphate [RHEA:11064]
Member: glucose-6-phosphate isomerase (EC 5.3.1.9). Genes: pgi (CCHOA_03250, A0A3G6J5A9)
  alpha-D-glucose 6-phosphate = beta-D-fructose 6-phosphate [RHEA:11816]
Member: triose-phosphate isomerase (EC 5.3.1.1). Genes: tpiA (CCHOA_06190, A0A3G6J6D9)
  D-glyceraldehyde 3-phosphate = dihydroxyacetone phosphate [RHEA:18585]
